# Pag.A11G000392.1.v3.1
Organism: Populus alba x Populus glandulosa

Ligands in cell-cell communication lists:
Pag.A08G001129.2.v3.1: listed by PlantPhoneDB; from orthologs
Pag.A08G001129.3.v3.1: listed by PlantPhoneDB; from orthologs
Pag.B08G001074.4.v3.1: listed by PlantPhoneDB; from orthologs